A KEGG organism pathway
Organism: Citrobacter sp. TSA-1 (Prokaryotes > Bacteria > Enterobacteria > Citrobacter)
Derived from the reference map by orthology, which does not show that the pathway is active here.

## Reactions
* sn-Glycerol 3-phosphate => 1-Acyl-sn-glycerol 3-phosphate. sn-Glycerol 3-phosphate + Acyl-CoA <=> 1-Acyl-sn-glycerol 3-phosphate + CoA (R00851, EC 2.3.1.15). Catalysed by glycerol-3-phosphate O-acyltransferase: plsB (HF677_022075).
* 1-Acyl-sn-glycerol 3-phosphate => Phosphatidate. Phosphatidate + CoA <=> 1-Acyl-sn-glycerol 3-phosphate + Acyl-CoA (R02241, EC 2.3.1.51). Catalysed by 1-acyl-sn-glycerol-3-phosphate acyltransferase: plsC (HF677_003330).
* Glycerol => sn-Glycerol 3-phosphate. ATP + Glycerol <=> ADP + sn-Glycerol 3-phosphate (R00847, EC 2.7.1.30). Catalysed by glycerol kinase: HF677_001090, HF677_017010, glpK (HF677_022700).
* Acyl phosphate + sn-Glycerol 3-phosphate => 1-Acyl-sn-glycerol 3-phosphate. Acyl phosphate + sn-Glycerol 3-phosphate <=> 1-Acyl-sn-glycerol 3-phosphate + Orthophosphate (R12241, EC 2.3.1.275). Catalysed by acyl phosphate:glycerol-3-phosphate acyltransferase: plsY (HF677_003175).
* 1,2-Diacyl-sn-glycerol => Phosphatidate. ATP + 1,2-Diacyl-sn-glycerol <=> ADP + Phosphatidate (R02240, EC 2.7.1.107). Catalysed by diacylglycerol kinase (ATP): HF677_022070.
* Digalactosyl-diacylglycerol => 1,2-Diacyl-3-beta-D-galactosyl-sn-glycerol. Digalactosyl-diacylglycerol + H2O <=> 1,2-Diacyl-3-beta-D-galactosyl-sn-glycerol + D-Galactose (R04470, EC 3.2.1.22). Catalysed by alpha-galactosidase: melA (HF677_021695).
* Glycerol <=> Glycerone. Glycerol + NAD+ <=> Glycerone + NADH + H+ (R01034, EC 1.1.1.6). Catalysed by glycerol dehydrogenase: HF677_003035, HF677_022590.
* Glycerone => Glycerone phosphate. Phosphoenolpyruvate + Glycerone <=> Pyruvate + Glycerone phosphate (R01012, EC 2.7.1.121). Catalysed by phosphoenolpyruvate---glycerone phosphotransferase subunit DhaK: dhaK (HF677_010460); phosphoenolpyruvate---glycerone phosphotransferase subunit DhaL: dhaL (HF677_010455); phosphoenolpyruvate---glycerone phosphotransferase subunit DhaM: dhaM (HF677_010450).
* D-Glycerate => 2-Phospho-D-glycerate. D-Glycerate + ATP <=> 2-Phospho-D-glycerate + ADP (R08572, EC 2.7.1.165). Catalysed by glycerate 2-kinase: garK (HF677_002755), HF677_004670.
* Glycerol => 3-Hydroxypropanal. Glycerol <=> 3-Hydroxypropanal + H2O (R01047, EC 4.2.1.30). Catalysed by glycerol dehydratase large subunit: HF677_003065; glycerol dehydratase medium subunit: HF677_003070; glycerol dehydratase small subunit: HF677_003075.
* 3-Hydroxypropanal => Propane-1,3-diol. Propane-1,3-diol + NAD+ <=> 3-Hydroxypropanal + NADH + H+ (R03119, EC 1.1.1.202). Catalysed by 1,3-propanediol dehydrogenase: HF677_003055.
* Acyl-[acyl-carrier protein] => Acyl phosphate. Acyl-[acyl-carrier protein] + Orthophosphate <=> Acyl phosphate + Acyl-carrier protein (R12240, EC 2.3.1.274). Catalysed by phosphate acyltransferase: plsX (HF677_014525).

## Compounds on the reference map, across all species
UDP-glucose; Acyl-CoA; sn-Glycerol 3-phosphate; D-Glucose 1-phosphate; Glycerone phosphate; Glycerol; Fatty acid; Acyl-[acyl-carrier protein]; Glycerone; 3-Phospho-D-glycerate; D-Glycerate; Phosphatidate; Triacylglycerol; D-Glyceraldehyde; 2-Phospho-D-glycerate; 1,2-Diacyl-sn-glycerol; 1-Acyl-sn-glycerol 3-phosphate; 3-Hydroxypropanal; 1-Acylglycerol; Acyl phosphate; Propane-1,3-diol; 1,2-Diacyl-3-beta-D-galactosyl-sn-glycerol; 3-D-Glucosyl-1,2-diacylglycerol; 2-Acyl-3-O-(beta-D-galactosyl)-sn-glycerol; 1,2-Diacyl-3-[3-(alpha-D-N-acetylneuraminyl)-beta-D-galactosyl]-sn-glycerol; 3-beta-D-Galactosyl-sn-glycerol; Digalactosyl-diacylglycerol; Acyl1-monogalactosyl-diacylglycerol; Diglucosyldiacylglycerol; Glycerophosphoglycoglycerolipid; Lipoteichoic acid; 1,2-Diacyl-3-alpha-D-glucosyl-sn-glycerol; alpha-Kojibiosyldiacylglycerol; UDP-6-sulfoquinovose; Sulfoquinovosyldiacylglycerol; Glycerophosphoglycoglycerolipid; Lipoteichoic acid; 1,2-Diacyl-3-O-[beta-D-galactosyl-(1->6)-beta-D-galactosyl]-sn-glycerol

Name of this pathway: Glycerolipid metabolism - Citrobacter sp. TSA-1
KEGG pathway cib00561
Class: Metabolism > Lipid metabolism

## Related pathways
* Glycolysis / Gluconeogenesis; Fatty acid degradation; Glycerophospholipid metabolism
